# NAC073 targets

Organism: Arabidopsis thaliana
Source: PlantRegMap

Targets with a motif in open or footprinted chromatin (276):
AT1G17510, AT2G32070, CI51, AT5G51840, AT4G08740, AT3G26010, MUR3, GDC1, BRX, AT3G10760, BZIP49, AT5G67550, AT3G62285, AT5G14980, AT1G30757, WRKY25, PUB19, AT2G20320, AT1G50890, MIR164c, ICK1, AT3G14100, ATMAP65-6, AT1G73340, AT1G77890,
AT4G35220, AT2G38823, AT5G02385, AT5G19390, AT5G10070, AT5G14110, GRP2B, EBS5, SPPL2, AT5G38500, AT3G19508, AT2G46620, ERD1, AT1G71290, CYCD3;2, GXMT1, LGT8, AT1G29240, AT3G20350, ABCB4, ATCOAE, AT5G24080, AT1G69630, AT5G02730, MGT7,
NAP1;3, AT5G15190, KCS14, AT1G03440, AT1G61880, AT5G66052, AT2G23060, AT1G71280, EDA7, AT3G51670, ABCG34, AT5G39240, WRKY33, EMB2770, SNRK2.3, PAD2, AT1G80530, AT1G23830, AT4G12735, AT1G13910, AT1G52430, IQD3, AT3G50120, PBA1, AT4G23910,
TIL, PIRL1, FEI1, AT3G53490, AT4G36032, AT3G02650, LCR60, AT1G20750, AT3G01190, AT5G12980, GAE2, AT1G71370, AT5G09840, AT1G28260, AT5G57480, AT2G38790, ROC4, AT3G57020, HSFA6B, AT5G45700, AT3G62850, AT2G19700, AT2G22360, AT3G27880, AT5G47290,
AT5G65470, SKdZeta, AT1G07500, BIGYIN, SIGA, KTF1, AT3G22850, WLIM2a, AT1G48953, AT5G18490, AT5G09830, AT2G43960, PHYB, KEA5, AT3G52350, AT5G12050, SCAMP2, AT1G34050, ARFA1E, AT1G29100, BT2, SPL2, AT3G57380, SRO2, AT2G23270,
AT3G57910, SIP4, IGMT1, AT4G08730, RAD23C, AT2G02370, AT2G32380, AT1G77992, RR10, AT5G06970, AT1G74448, AT3G46890, ELF4, CYCD3;3, AT1G49900, AIG2L, AT3G63290, AT5G48460, OVA4, GLP10, EIF4B2, DIP2, AT3G57000, AT5G44350, YUC8,
AT5G41960, AT1G49140, PLL5, AT1G49150, AT2G44120, AT5G06280, AT1G71070, AT4G38552, WAK2, AT3G11415, AT5G11850, 2-Cys Prx B, CAM3, AT1G26410, AT3G62280, MYB45, TAPX, AT1G30680, RCAR1, AT3G26115, HDG4, AT5G10980, CEP2, AT1G05270, AT5G46680,
AT4G04925, AT5G11680, AT5G25475, AT4G09630, AT1G62330, AT1G71520, ROPGAP3, AT1G52330, AT4G28330, AT1G05220, AT4G03435, LHB1B1, AT4G28460, GAD5, AT1G68950, AT5G08535, AT1G64510, AT3G52240, AT2G02660, AT4G05160, ORP2A, CYP71B2, AT2G24060, AT1G15680, CRK36,
AT5G12010, AT2G25830, AT2G35360, LQY1, AT3G15040, FHY1, AT5G55980, AT4G35320, AT2G40081, AT2G46995, MIOX2, AT5G47300, AT3G52250, AT3G57900, AT5G60285, AT1G52450, AT3G03060, APD2, AT1G74450, AT1G69030, BAG2, AT5G35690, ZF3, AT1G18900, AT1G64850,
AT1G77480, AT2G41730, AT2G18190, AT5G22040, AT1G20760, AT3G43230, RLP36, AT5G24040, AT4G38560, CYP88A3, MOS2, AT3G52630, AT3G56360, ADH1, AT5G01460, MYC2, ABCF2, ATB' ALPHA, AT5G64541, ATS1, AT1G51840, AT4G28290, PAP2, AT1G76994, VPS26A,
AT3G05170, AT2G18193, AT4G02715, NDA1, AT1G62870, PHB5, AT1G31410, GLX2-5, AT3G53980, RPN12a, AT1G80940, AT3G26720, PP2-B10, PHS1, SRO4, DREB2C, RS31a, GDCH, AT1G75870, AT2G41170, AT5G10080, CYP97B3, AT1G14810, PTAC16, ftsh10,
AT3G05350

Transcription factor gene: AT4G28500
